Folate biosynthesis - Staphylococcus parequorum
KEGG pathway spak00790
Organism: Staphylococcus parequorum (Prokaryotes > Bacteria > Bacilli > Staphylococcus)
Derived from the reference map by orthology, which does not show that the pathway is active here.
Only part of this genome's gene assignments is listed here.
Class: Metabolism > Metabolism of cofactors and vitamins

PreQ1 biosynthesis, GTP => 7-Aminomethyl-7-deazaguanine (module M00988, complete in this genome)
1) GTP => Formamidopyrimidine nucleoside triphosphate. GTP + H2O <=> Formamidopyrimidine nucleoside triphosphate (R00428, EC 3.5.4.16). Catalysed by GTP cyclohydrolase IB: folE2 (AAA453_13700).
2) Formamidopyrimidine nucleoside triphosphate => 2,5-Diaminopyrimidine nucleoside triphosphate. Formamidopyrimidine nucleoside triphosphate + H2O <=> 2,5-Diaminopyrimidine nucleoside triphosphate + Formate (R05046, EC 3.5.4.16). Catalysed by GTP cyclohydrolase IB: folE2.
3) 2,5-Diaminopyrimidine nucleoside triphosphate <=> 2,5-Diamino-6-(5'-triphosphoryl-3',4'-trihydroxy-2'-oxopentyl)-amino-4-oxopyrimidine (R05048, EC 3.5.4.16). Catalysed by GTP cyclohydrolase IB: folE2.
4) 2,5-Diamino-6-(5'-triphosphoryl-3',4'-trihydroxy-2'-oxopentyl)-amino-4-oxopyrimidine => 7,8-Dihydroneopterin 3'-triphosphate. 7,8-Dihydroneopterin 3'-triphosphate + H2O <=> 2,5-Diamino-6-(5'-triphosphoryl-3',4'-trihydroxy-2'-oxopentyl)-amino-4-oxopyrimidine (R04639, EC 3.5.4.16). Catalysed by GTP cyclohydrolase IB: folE2.
5) 7,8-Dihydroneopterin 3'-triphosphate => 6-Carboxy-5,6,7,8-tetrahydropterin. Reaction R09959.
6) 6-Carboxy-5,6,7,8-tetrahydropterin => 7-Carboxy-7-carbaguanine. 6-Carboxy-5,6,7,8-tetrahydropterin <=> 7-Carboxy-7-carbaguanine + Ammonia (R10002, EC 4.3.99.3). Catalysed by 7-carboxy-7-deazaguanine synthase: queE (AAA453_12980).
7) 7-Carboxy-7-carbaguanine => 7-Cyano-7-carbaguanine. 2 ATP + Ammonia + 7-Carboxy-7-carbaguanine <=> 2 AMP + 2 Diphosphate + 7-Cyano-7-carbaguanine (R09978, EC 6.3.4.20). Catalysed by 7-cyano-7-deazaguanine synthase: queC (AAA453_12970).
8) 7-Cyano-7-carbaguanine => 7-Aminomethyl-7-carbaguanine. 7-Aminomethyl-7-carbaguanine + 2 NADP+ <=> 7-Cyano-7-carbaguanine + 2 NADPH + 2 H+ (R07605, EC 1.7.1.13). Catalysed by 7-cyano-7-deazaguanine reductase: queF (AAA453_12880).

Further reactions
7,8-Dihydroneopterin => 6-(Hydroxymethyl)-7,8-dihydropterin. 7,8-Dihydroneopterin <=> Glycolaldehyde + 6-(Hydroxymethyl)-7,8-dihydropterin (R03504, EC 4.1.2.25). Catalysed by 7,8-dihydroneopterin aldolase/epimerase/oxygenase: folB (AAA453_14375).
GTP => (8S)-3',8-Cyclo-7,8-dihydroguanosine 5'-triphosphate. GTP + S-Adenosyl-L-methionine + Reduced acceptor <=> (8S)-3',8-Cyclo-7,8-dihydroguanosine 5'-triphosphate + 5'-Deoxyadenosine + L-Methionine + Acceptor (R09394, EC 4.1.99.22). Catalysed by GTP 3',8-cyclase: moaA (AAA453_05320).
7,8-Dihydroneopterin => 7,8-Dihydroxanthopterin. 7,8-Dihydroneopterin + Oxygen <=> 7,8-Dihydroxanthopterin + Formate + Glycolaldehyde (R11037, EC 1.13.11.81). Catalysed by 7,8-dihydroneopterin aldolase/epimerase/oxygenase: folB.
7,8-Dihydroneopterin <=> 7,8-Dihydromonapterin (R11073, EC 5.1.99.8). Catalysed by 7,8-dihydroneopterin aldolase/epimerase/oxygenase: folB.

Modules complete in this genome
PreQ1 biosynthesis, GTP => 7-Aminomethyl-7-deazaguanine (M00988)
